# Fluorobenzoate degradation - Acidithiobacillus caldus ATCC 51756
KEGG pathway acz00364
Organism: Acidithiobacillus caldus ATCC 51756 (Prokaryotes > Bacteria > other Pseudomonadota > Acidithiobacillus)
Derived from the reference map by orthology, which does not show that the pathway is active here.
Class: Metabolism > Xenobiotics biodegradation and metabolism

## Reactions
- 5-Fluoromuconolactone => 2-Maleylacetate. 5-Fluoromuconolactone + H2O <=> 2-Maleylacetate + Hydrofluoric acid (R08120, EC 3.1.1.45). Catalysed by carboxymethylenebutenolidase: Acaty_c0966.
- 4-Fluoromuconolactone => 2-Maleylacetate. 4-Fluoromuconolactone + H2O <=> 2-Maleylacetate + Hydrofluoric acid (R08121, EC 3.1.1.45). Catalysed by carboxymethylenebutenolidase: Acaty_c0966.

## Compounds on the reference map, across all species
Catechol; 2-Maleylacetate; 2-Chlorobenzoate; 2-Fluorobenzoate; 3-Fluorobenzoate; 4-Chlorobenzoate; 4-Fluorobenzoate; 4-Fluorobenzoyl-CoA; 4-Hydroxybenzoyl-CoA; 3,5-Dibromo-4-hydroxybenzoate; Bromoxynil; 4-Chlorobenzoyl-CoA; 2,4-Dichlorobenzoate; 2,4-Dichlorobenzoyl-CoA; Fluorobenzene; 3,5-Dibromo-4-hydroxybenzamide; 2,6-Dibromophenol; 2,6-Dibromohydroquinone; 2-Bromomaleylacetate; 3-Fluorocatechol; 4-Fluorocatechol; 3-Fluoro-cis,cis-muconate; 2-Fluoro-cis,cis-muconate; 4-Fluoromuconolactone; 5-Fluoromuconolactone; 3-Fluorocyclohexadiene-cis,cis-1,2-diol-1-carboxylate; 5-Fluorocyclohexadiene-cis,cis-1,2-diol-1-carboxylate; 4-Fluorocyclohexadiene-cis,cis-1,2-diol-1-carboxylate; 6-Fluorocyclohexadiene-cis,cis-1,2-diol-1-carboxylate; 2-Fluorocyclohexadiene-cis,cis-1,2-diol-1-carboxylate; 4-Fluorocyclohexadiene-cis,cis-1,2-diol; 1-Fluorocyclohexadiene-cis,cis-1,2-diol

## Related pathways
- Benzoate degradation
